Glycine biosynthesis in Christiangramia sabulilitoris

Class: Amino-acid biosynthesis. Proteins placed by automatic annotation (unreviewed entries).

Sub-pathway: glycine from L-serine
Step 1 of 1: glycine hydroxymethyltransferase (EC 2.1.2.1). Genes: glyA (FGM01_07815, A0A550I2X1)
  (6R)-5,10-methylene-5,6,7,8-tetrahydrofolate + glycine + H2O = (6S)-5,6,7,8-tetrahydrofolate + L-serine [RHEA:15481]
